Organism: Zea mays
Source: MapMan bin assignment (MapMan store resource 537)

Genes assigned to this bin (31):
LOC100191734 LOC100216747 LOC100272959 LOC100274303 LOC100279471 LOC100279706 LOC100279957 LOC100280312 LOC100280895 LOC100281435 LOC100286383 LOC100381909 LOC100384005 LOC103629079 LOC103629454 LOC103629456 LOC103630323 LOC103633070 LOC103633254 LOC103633256 LOC103636003 LOC103636604 LOC103639802 LOC103640588 LOC103644856
LOC103647730 LOC103647731 LOC103649362 LOC103650178 LOC103652629 Zm00001d021699

MapMan bin: Protein modification > phosphorylation > TKL protein kinase superfamily > protein kinase (DUF26)
Identifier: 18.4.1.17
Parent bin: Protein modification > phosphorylation > TKL protein kinase superfamily
